Organism: Vanilla planifolia
Source: MapMan bin assignment (PLAZA 5.0)

Genes assigned to this bin (3):
- HPP92_022799
- HPP92_003859
- HPP92_003784

MapMan bin: Protein biosynthesis > aminoacyl-tRNA synthetase activities > threonine-tRNA ligase
Identifier: 17.2.19
Parent bin: Protein biosynthesis > aminoacyl-tRNA synthetase activities
